A KEGG organism pathway
Organism: Acuticoccus sp. I52.16.1 (Prokaryotes > Bacteria > Alphaproteobacteria > Acuticoccus)
Projected from a reference pathway through KEGG orthologs, so not all of it need apply to this organism.

## Reactions
  2-Hydroxymuconate <=> gamma-Oxalocrotonate (R03966, EC 5.3.2.6). Catalysed by 4-oxalocrotonate tautomerase: MRB58_03935.
  gamma-Oxalocrotonate => 2-Hydroxy-2,4-pentadienoate. gamma-Oxalocrotonate <=> 2-Hydroxy-2,4-pentadienoate + CO2 (R02602, EC 4.1.1.77). Catalysed by 2-oxo-3-hexenedioate decarboxylase: MRB58_02670.

This pathway is Dioxin degradation - Acuticoccus sp. I52.16.1.
KEGG pathway acut00621
Class: Metabolism > Xenobiotics biodegradation and metabolism
